UDP-alpha-D-xylose biosynthesis in Trujillonella endophytica

Class: Nucleotide-sugar biosynthesis. Proteins placed by automatic annotation (unreviewed entries).

Other members. Genes: SAMN05660991_03991 (A0A1H8W2B0)
